Organism: Oropetium thomaeum
Source: OthomaeumCyc enzyme list, placed on PMN pathways by enzyme name (computationally predicted pathway/genome database)

Reactions in order:
1. chlorophyll a + H2O => H+ + chlorophyllide a + phytol (EC 3.1.1.14)
   enzyme: Chlorophyllase, encoded by Oropetium_20150105_06331, Oropetium_20150105_25843
2. chlorophyllide a + 2 H+ => pheophorbide a + Mg2+ (EC 4.99.1.10)
   no enzyme is linked to this step in the database
3. pheophorbide a + dioxygen + 2 reduced ferredoxin [iron-sulfur] cluster + 2 H+ => epoxypheophorbide a + H2O + 2 oxidized ferredoxin [iron-sulfur] cluster
   enzyme: pheophorbide a oxygenase, encoded by Oropetium_20150105_07924, Oropetium_20150105_23642, Oropetium_20150105_04470, Oropetium_20150105_00067
4. epoxypheophorbide a + H2O => red chlorophyll catabolite (spontaneous)
5. red chlorophyll catabolite + 2 reduced ferredoxin [iron-sulfur] cluster + 2 H+ => primary fluorescent chlorophyll catabolite + 2 oxidized ferredoxin [iron-sulfur] cluster (EC 1.3.7.12)
   enzyme: red chlorophyll catabolite reductase, encoded by Oropetium_20150105_21033
6. pheophorbide a + H2O + H+ => pyropheophorbide a + methanol + CO2 (EC 3.1.1.82)
   enzyme: pheophorbidase, encoded by Oropetium_20150105_13695
   follows step 2

Genes (8): Oropetium_20150105_06331, Oropetium_20150105_25843, Oropetium_20150105_07924, Oropetium_20150105_23642, Oropetium_20150105_04470, Oropetium_20150105_00067, Oropetium_20150105_21033, Oropetium_20150105_13695

This is the pathway chlorophyll a degradation I

Identifier: PWY-5098
Pathway class: Chlorophyll a Degradation
Evidence in the reference record: computational

Summary (from the reference record of this pathway):
General Information: Chlorophyll degradation, corresponding to the loss of green color, is an integral part of leaf senescence and fruit ripening [PMID 16113212, 15012204, 10767575, 12675736]. Chlorophyll degradation occurs in plastids and is divided into early steps which are common to all plants and lead to the production of a colourless, blue-fluorescing intermediate (primary fluorescent chlorophyll catabolite or pFCC) via the formation of a red chlorophyll catabolite (RCC). The final steps of chlorophyll catabolism are species-specific and involve a diversity of modifications of pFCC before the catabolites are finally stored in the vacuole in the form of NCCs [PMID 15012204, 16448336]. NCCs share a common tetrapyrrolic skeleton with an oxygenolytically opened porphyrin macrocycle, with peripheral, species-specific modification at several side chains within different NCCs. The final conversion of modified FCCs to NCCs is a non-enzymatic reaction catalyzed by the acidic vacuolar pH. Enzymatic steps: One of the first step of chlorophyll degradation is dephytylation, or removal of the phytol moiety of the compound. A substantial portion of this phytol remains esterified with fatty acids and with acetic acid, whilst the rest is photooxidatively converted into various isoprenoid compounds. This step is catalyzed by chlorophyllases which have been described in several plants species (for review see [PMID 16448336]) and acts primarily on chlorophyll a. The second enzyme of the pathway, Mg dechelatase, remains elusive. This enzyme catalyzes the release of Mg2+ from chlorophyllide a in exchange from two protons to form pheophorbide a. Since the purification of the protein has been unsuccessful and has led to the detection of a low-molecular-weight compound rather than a protein, the removal of Mg2+ from chlorophyllide a has been postulated to be performed by a 'Mg-dechelating substance', or MCS. It is uncertain whether MCS represents an active cofactor of Mg-dechelatase. The structure of either Mg-dechelatase or MCS remains to be determined [PMID 16448336]. The next two steps are decisive in the loss of green colour. The ring-opening of, and production of the first identifiable colourless product pFCC from pheophorbide a requires two proteins from gerontoplasts membranes and stroma. Opening of the ring through oxygenolysis of pheophorbide a is catalyzed by the membrane-localized, nonheme iron-containing monooxygenase, pheophorbide a oxygenase (PaO) which yields red bilin RCC. This compound is channeled to RCCR which further reduces it to form pFCC. Both enzymes use reduced ferredoxin as immediate electron donor[PMID 15012204].
